Organism: Rhodovulum imhoffii. Proteins placed by automatic annotation (unreviewed entries).

Member: L-erythrulose-1-phosphate isomerase (EC 5.3.1.33). Genes: tpiA (C8N32_12610, A0A2T5BNW1)
  L-erythrulose 1-phosphate = D-erythrulose 4-phosphate [RHEA:49588]

Pathway: erythritol degradation (carbohydrate metabolism) in Rhodovulum imhoffii.
